Oxidative phosphorylation in Hasllibacter halocynthiae

Class: Energy metabolism. Proteins placed by automatic annotation (unreviewed entries).

Member: cytochrome-c oxidase (EC 7.1.1.9). Genes: BCF33_0022 (A0A2T0X6C3)
  4 Fe(II)-[cytochrome c] + O2 + 8 H(+)(in) = 4 Fe(III)-[cytochrome c] + 2 H2O + 4 H(+)(out) [RHEA:11436]
Other members. Genes: BCF33_0019 (A0A2T0X648)
